AGORA2 Leuconostoc pseudomesenteroides ERR2221296: Fructose and mannose metabolism
Organism: Leuconostoc pseudomesenteroides ERR2221296
11 reactions and 10 genes.
Reactions are grouped by the subsystem they have in other AGORA2 strains.

reaction | equation | compartment | EC | gene rule | PMID
FBA2: D-Fructose 1-Phosphate D-Glyceraldehyde-3-Phosphate-Lyase | D-Fructose 1-phosphate ⇌ Dihydroxyacetone phosphate + D-Glyceraldehyde | cytoplasm | 4.1.2.13 | ERR2221296.contigs.RAST.CDS.244 or ERR2221296.contigs.RAST.CDS.814 or ERR2221296.contigs.RAST.CDS.1347 or ERR2221296.contigs.RAST.CDS.1270 | -
HEX4: Hexokinase (D-Mannose:ATP) | ATP + D-Mannose → ADP + proton + D-Mannose 6-phosphate | cytoplasm | 2.7.1.1, 2.7.1.7 | - | -
MAN6PI: Mannose-6-Phosphate Isomerase | D-Mannose 6-phosphate ⇌ D-Fructose 6-phosphate | cytoplasm | 5.3.1.8 | ERR2221296.contigs.RAST.CDS.440 | -
F6PE4PL: D-Fructose-6-phosphate D-erythrose-4-phosphate-lyase | D-Fructose 6-phosphate + hydrogenphosphate → Acetyl phosphate + D-Erythrose 4-phosphate + Water | cytoplasm | 4.1.2.22 | ERR2221296.contigs.RAST.CDS.1527 | -
M1PD: mannitol-1-phosphate 5-dehydrogenase | D-Mannitol 1-phosphate + Nicotinamide adenine dinucleotide ⇌ D-Fructose 6-phosphate + proton + Nicotinamide adenine dinucleotide - reduced | cytoplasm | 1.1.1.17 | - | -
MANA4: Alpha-galactosidase (EC 3.2.1.22) | Water + mannotriose (beta-1,4) ⇌ D-Galactose + Melibiose | cytoplasm | 3.2.1.22 | ERR2221296.contigs.RAST.CDS.535 | -
SBTD_D2: D-Sorbitol Dehydrogenase (D-Fructose Producing) | Nicotinamide adenine dinucleotide + D-glucitol → D-Fructose + proton + Nicotinamide adenine dinucleotide - reduced | cytoplasm | 1.1.1.14, 1.1.1.15 | ERR2221296.contigs.RAST.CDS.2079 | -
HEX7: Hexokinase (D-Fructose:ATP) | ATP + D-Fructose → ADP + D-Fructose 6-phosphate + proton | cytoplasm | 2.7.1.1, 2.7.1.4 | ERR2221296.contigs.RAST.CDS.1610 | -
XYLI2: xylose isomerase | D-glucose ⇌ D-Fructose | cytoplasm | 5.3.1.5 | ERR2221296.contigs.RAST.CDS.1580 | -
TURANabc: D-Turanose transport via ABC system | ATP [cytoplasm] + Water [cytoplasm] + D-Turanose [extracellular] → ADP [cytoplasm] + proton [cytoplasm] + hydrogenphosphate [cytoplasm] + D-Turanose [cytoplasm] | several | - | - | -
TURAN_DEG: D-Turanose degradation | Water + D-Turanose → D-Fructose + D-glucose | cytoplasm | - | - | -